Galactose metabolism in Halobacteroides halobius DSM 5150

Class: Carbohydrate metabolism. Proteins placed by automatic annotation (unreviewed entries).

Member: galactokinase (EC 2.7.1.6). Genes: galK (Halha_1331, L0K8E2)
  alpha-D-galactose + ATP = alpha-D-galactose 1-phosphate + ADP + H(+) [RHEA:13553]
Member: UDP-glucose--hexose-1-phosphate uridylyltransferase (EC 2.7.7.12). Genes: galT (Halha_1334, L0KA99)
  alpha-D-galactose 1-phosphate + UDP-alpha-D-glucose = alpha-D-glucose 1-phosphate + UDP-alpha-D-galactose [RHEA:13989]
Member: UDP-glucose 4-epimerase (EC 5.1.3.2). Genes: Halha_1330 (L0K9S6), Halha_2387 (L0KB68)
  UDP-alpha-D-glucose = UDP-alpha-D-galactose [RHEA:22168]
Other members. Genes: Halha_1825 (L0KCD6)
